Organism: Lupinus albus
Source: MapMan bin assignment (PLAZA 5.0)

Genes assigned to this bin (13):
Lalb_Chr04g0258031, Lalb_Chr07g0179851, Lalb_Chr07g0186401, Lalb_Chr07g0190361, Lalb_Chr08g0234131, Lalb_Chr08g0239181, Lalb_Chr09g0324611, Lalb_Chr13g0300871, Lalb_Chr16g0377581, Lalb_Chr16g0379891, Lalb_Chr18g0054621, Lalb_Chr22g0354461, Lalb_Chr23g0272181

MapMan bin: Protein modification > phosphorylation > TKL protein kinase superfamily > protein kinase (LRR-VII)
Identifier: 18.4.1.7
Parent bin: Protein modification > phosphorylation > TKL protein kinase superfamily
